L-cysteine biosynthesis in Heyndrickxia ginsengihumi

Class: Amino-acid biosynthesis. Proteins placed by automatic annotation (unreviewed entries).

Sub-pathway: L-cysteine from L-serine
Step 1 of 2: serine O-acetyltransferase (EC 2.3.1.30). Genes: cysE (G4D61_13490, A0A0A6VE43)
  L-serine + acetyl-CoA = O-acetyl-L-serine + CoA [RHEA:24560]
Step 2 of 2: cysteine synthase (EC 2.5.1.47). Genes: cysK (G4D61_09985, A0A6M0P6D8), cysK (G4D61_14380, A0A6M0P9Q3)
  O-acetyl-L-serine + hydrogen sulfide = L-cysteine + acetate [RHEA:14829]
